Pathway: Chloroalkane and chloroalkene degradation - Limosilactobacillus portuensis
KEGG pathway lpor00625
Organism: Limosilactobacillus portuensis (Prokaryotes > Bacteria > Bacilli > Limosilactobacillus)
The steps and any description are KEGG's general ones. This genome's genes are matched to them by orthology.
Class: Metabolism > Xenobiotics biodegradation and metabolism

## Reactions
* Chloroacetic acid => Glycolate. Chloroacetic acid + H2O <=> Glycolate + Hydrochloric acid (R05287, EC 3.8.1.2). Catalysed by 2-haloacid dehalogenase: PRK60_05095.
* trans-3-Chloro-2-propene-1-ol => trans-3-Chloroallyl aldehyde. trans-3-Chloro-2-propene-1-ol + NAD+ <=> trans-3-Chloroallyl aldehyde + NADH + H+ (R05233, EC 1.1.1.1). Catalysed by acetaldehyde dehydrogenase / alcohol dehydrogenase: adhE (PRK60_07330); alcohol dehydrogenase, propanol-preferring: PRK60_01135, adhP (PRK60_01365), adhP (PRK60_03660).
* cis-3-Chloro-2-propene-1-ol => cis-3-Chloroallyl aldehyde. cis-3-Chloro-2-propene-1-ol + NAD+ <=> cis-3-Chloroallyl aldehyde + NADH + H+ (R05234, EC 1.1.1.1). Catalysed by acetaldehyde dehydrogenase / alcohol dehydrogenase: adhE; alcohol dehydrogenase, propanol-preferring: PRK60_01135, adhP.
